IMP biosynthesis via salvage pathway in Bacteroides cellulosilyticus CL02T12C19

Class: Purine metabolism. Proteins placed by automatic annotation (unreviewed entries).

Sub-pathway: IMP from hypoxanthine
Step 1 of 1: hypoxanthine phosphoribosyltransferase (EC 2.4.2.8). Genes: HMPREF1062_00337 (I9FZE1)
  IMP + diphosphate = hypoxanthine + 5-phospho-alpha-D-ribose 1-diphosphate [RHEA:17973]
  GMP + diphosphate = guanine + 5-phospho-alpha-D-ribose 1-diphosphate [RHEA:25424]
